Clusters of the STRING functional association network
Organism: Coffea canephora

ANK repeat: A0A068TLY4, A0A068TMH4, A0A068TTJ5, A0A068TXQ2, A0A068U2X4, A0A068U320, A0A068U4G3, A0A068U953, A0A068U9U0, A0A068UA12, A0A068UCM2, A0A068UDF6, A0A068UDN3, A0A068UED6, A0A068UEI7, A0A068UEN1, A0A068UHL2, A0A068UIE9, A0A068UIL8, A0A068UJZ7, A0A068UKA8, A0A068UL22, A0A068ULK9, A0A068UQE6, A0A068UYK0, A0A068V363, A0A068V3R4, A0A068V6B7, A0A068V6Z0, A0A068V7L9, A0A068V8R5, A0A068V9R8, A0A068VEL9, A0A068VEN4, A0A068VII3, A0A068VK83, A0A068VKZ2, A0A068VLM7
Brassinosteroid biosynthesis, and 3-beta hydroxysteroid dehydrogenase/isomerase: A0A068TNV2, A0A068U0G5, A0A068U0R1, A0A068U0U5, A0A068UC60, A0A068UD77, A0A068UNJ5, A0A068V0E5, A0A068V5N2, A0A068V7T9
Mixed, incl. 3-oxo-5-alpha-steroid 4-dehydrogenase activity, and Fatty acid alpha-hydroxylase activity: A0A068TNV2, A0A068U0G5, A0A068U0U5, A0A068UD77, A0A068V0E5
ANK repeat: A0A068TLY4, A0A068TMH4, A0A068TTJ5, A0A068TXQ2, A0A068U2X4, A0A068U320, A0A068U4G3, A0A068U953, A0A068U9U0, A0A068UA12, A0A068UCM2, A0A068UDF6, A0A068UED6, A0A068UEI7, A0A068UHL2, A0A068UIE9, A0A068UJZ7, A0A068UKA8, A0A068ULK9, A0A068UYK0, A0A068V363, A0A068V3R4, A0A068V7L9, A0A068V8R5, A0A068V9R8, A0A068VEL9, A0A068VEN4, A0A068VII3, A0A068VK83, A0A068VKZ2, A0A068VLM7
Mixed, incl. Alkane 1-monooxygenase activity, and Indole-containing compound metabolic process: A0A068UEG2, A0A068UHW7, A0A068V626, A0A068VHU7, A0A068VKJ6
Cytochrome P450, conserved site: A0A068TW09, A0A068U812, A0A068U8D2, A0A068UBY5, A0A068UGZ1, A0A068UI31, A0A068UJS2, A0A068UQV6, A0A068URB9, A0A068USW3, A0A068UTK1, A0A068UU88, A0A068UW20, A0A068UYM5, A0A068V498, A0A068V5Y0, A0A068V622, A0A068V689, A0A068V718, A0A068V7U1, A0A068V9B6, A0A068VCB3, A0A068VFS2, A0A068VG88, A0A068VGN5, A0A068VIC7, A0A068VIV4, A0A068VNA1
Mixed, incl. Toxin biosynthetic process, and Alkane 1-monooxygenase activity: A0A068TW09, A0A068U8D2, A0A068UGZ1, A0A068UI31, A0A068URB9, A0A068USW3, A0A068UTK1, A0A068UU88, A0A068UYM5, A0A068V498, A0A068V5Y0, A0A068V622, A0A068V689, A0A068V718, A0A068V7U1, A0A068VCB3, A0A068VFS2, A0A068VG88, A0A068VIC7, A0A068VNA1
Mixed, incl. Phytoalexin biosynthetic process, and Alkane 1-monooxygenase activity: A0A068U8D2, A0A068UGZ1, A0A068USW3, A0A068UTK1, A0A068UU88, A0A068V498, A0A068V5Y0, A0A068V622, A0A068V689, A0A068V718, A0A068VCB3, A0A068VFS2, A0A068VG88, A0A068VNA1
ANK repeat: A0A068TMH4, A0A068TTJ5, A0A068TXQ2, A0A068U2X4, A0A068U320, A0A068U4G3, A0A068U9U0, A0A068UA12, A0A068UDF6, A0A068UEI7, A0A068UIE9, A0A068UJZ7, A0A068UKA8, A0A068ULK9, A0A068UYK0, A0A068V363, A0A068V3R4, A0A068V7L9, A0A068V8R5, A0A068V9R8, A0A068VEN4, A0A068VII3, A0A068VKZ2, A0A068VLM7
Phytoalexin biosynthetic process, and Circadian rhythm: A0A068USW3, A0A068V622, A0A068V689, A0A068V718, A0A068VFS2, A0A068VG88
ANK repeat: A0A068TMH4, A0A068TXQ2, A0A068U2X4, A0A068U320, A0A068U4G3, A0A068U9U0, A0A068UA12, A0A068UDF6, A0A068UIE9, A0A068UJZ7, A0A068UKA8, A0A068ULK9, A0A068UYK0, A0A068V363, A0A068V3R4, A0A068VEN4, A0A068VII3, A0A068VKZ2
Mixed, incl. Saponin metabolic process, and Cytochrome P450, E-class, group IV: A0A068TW09, A0A068UI31, A0A068UYM5, A0A068V7U1, A0A068VIC7
ANK repeat: A0A068TXQ2, A0A068U2X4, A0A068U320, A0A068U4G3, A0A068U9U0, A0A068UDF6, A0A068UJZ7, A0A068ULK9, A0A068V363, A0A068VEN4, A0A068VII3, A0A068VKZ2
Mixed, incl. Cytochrome P450, E-class, group IV, and Toxin biosynthetic process: A0A068UJS2, A0A068UW20, A0A068V9B6, A0A068VGN5, A0A068VIV4
ANK repeat: A0A068U2X4, A0A068U9U0, A0A068UJZ7, A0A068ULK9, A0A068VKZ2
Sugar transporter ERD6/Tret1-like, and NAD dependent epimerase/dehydratase family: A0A068TP54, A0A068TRJ8, A0A068UJJ8, A0A068UNS0, A0A068VE60
Response to insect, and Cyanoamino acid metabolism: A0A068U636, A0A068UW15, A0A068UWD9, A0A068UWQ4, A0A068UYB7, A0A068UYL9, A0A068V016, A0A068V0P6, A0A068V620, A0A068V6A8, A0A068V6E2, A0A068V853, A0A068VC42, A0A068VCD6, A0A068VCV2, A0A068VDC9, A0A068VDX2, A0A068VH81, A0A068VL51, A0A068VLK8, A0A068VM93
Response to insect, and Cyanoamino acid metabolism: A0A068UW15, A0A068UWD9, A0A068UYB7, A0A068V0P6, A0A068V620, A0A068V6A8, A0A068V6E2, A0A068V853, A0A068VCD6, A0A068VCV2, A0A068VDC9, A0A068VDX2, A0A068VH81, A0A068VL51, A0A068VLK8, A0A068VM93
Response to insect, and Cyanoamino acid metabolism: A0A068UW15, A0A068UYB7, A0A068V0P6, A0A068V6A8, A0A068V6E2, A0A068V853, A0A068VCD6, A0A068VCV2, A0A068VDX2, A0A068VLK8, A0A068VM93
Response to insect, and Brassinosteroid biosynthesis: A0A068UYB7, A0A068V0P6, A0A068VCD6, A0A068VCV2, A0A068VM93
Glucosinolate biosynthesis, and Gibberellin catabolic process: A0A068U636, A0A068UWQ4, A0A068UYL9, A0A068V016, A0A068VC42
Mixed, incl. Response to lead ion, and STI1/HOP, DP domain: A0A068TMH4, A0A068UA12, A0A068UIE9, A0A068UKA8, A0A068UYK0, A0A068V3R4
Stilbenoid, diarylheptanoid and gingerol biosynthesis, and Acyl chain remodeling of DAG and TAG: A0A068TPC0, A0A068TPN7, A0A068TQG5, A0A068TSC2, A0A068TXI6, A0A068U297, A0A068U379, A0A068U3E5, A0A068U4K9, A0A068U659, A0A068UAH9, A0A068UBT6, A0A068UEK8, A0A068UET6, A0A068UEX7, A0A068UF66, A0A068UIM8, A0A068UK25, A0A068USU1, A0A068UTN2, A0A068UTX2, A0A068UVE8, A0A068UW39, A0A068UX20, A0A068UX32, A0A068UY11, A0A068UZM2, A0A068V2K0, A0A068V2Z4, A0A068V379, A0A068V384, A0A068V3B9, A0A068V4S6, A0A068V5E5, A0A068V6C2, A0A068V7B1, A0A068VBS4, A0A068VDB7, A0A068VDE4, A0A068VEU9, A0A068VFV1, A0A068VH45, A0A068VH95, A0A068VID9, A0A068VIQ4, A0A068VIU9, A0A068VKD9, A0A068VKN8, A0A068VLH0, A0A068VLX3, CCoAOMT1, COMT
Stilbenoid, diarylheptanoid and gingerol biosynthesis, and Acyl chain remodeling of DAG and TAG: A0A068TPC0, A0A068TPN7, A0A068TQG5, A0A068TSC2, A0A068TXI6, A0A068U297, A0A068U379, A0A068U3E5, A0A068U4K9, A0A068U659, A0A068UAH9, A0A068UBT6, A0A068UEK8, A0A068UET6, A0A068UEX7, A0A068UF66, A0A068UIM8, A0A068UK25, A0A068USU1, A0A068UTN2, A0A068UTX2, A0A068UVE8, A0A068UW39, A0A068UX32, A0A068UY11, A0A068UZM2, A0A068V384, A0A068V3B9, A0A068V4S6, A0A068V5E5, A0A068V6C2, A0A068V7B1, A0A068VBS4, A0A068VDB7, A0A068VDE4, A0A068VEU9, A0A068VFV1, A0A068VH45, A0A068VH95, A0A068VID9, A0A068VIQ4, A0A068VIU9, A0A068VKD9, A0A068VKN8, A0A068VLX3, CCoAOMT1, COMT
Stilbenoid, diarylheptanoid and gingerol biosynthesis, and AMP-binding enzyme C-terminal domain: A0A068TQG5, A0A068TSC2, A0A068U297, A0A068U3E5, A0A068U4K9, A0A068U659, A0A068UAH9, A0A068UBT6, A0A068UEK8, A0A068UET6, A0A068UEX7, A0A068UK25, A0A068UTX2, A0A068UW39, A0A068UX32, A0A068UY11, A0A068UZM2, A0A068V384, A0A068V6C2, A0A068VDB7, A0A068VDE4, A0A068VFV1, A0A068VH45, A0A068VID9, A0A068VIQ4, A0A068VKN8, CCoAOMT1
Mixed, incl. Trans-cinnamate 4-monooxygenase activity, and O-methyltransferase: A0A068TQG5, A0A068TSC2, A0A068U297, A0A068U3E5, A0A068U659, A0A068UTX2, A0A068UW39, A0A068UY11, A0A068V384, A0A068V6C2, A0A068VDB7, A0A068VDE4, A0A068VH45, A0A068VIQ4
Mixed, incl. O-methyltransferase, and 4-coumarate-CoA ligase activity: A0A068TQG5, A0A068TSC2, A0A068UTX2, A0A068V6C2, A0A068VIQ4
Mixed, incl. Trans-cinnamate 4-monooxygenase activity, and Double fertilization forming a zygote and endosperm: A0A068U297, A0A068U3E5, A0A068UW39, A0A068VDE4, A0A068VH45
Mixed, incl. Methyltransferase domain, and Hydroxycinnamoyltransferase activity: A0A068U4K9, A0A068UAH9, A0A068UBT6, A0A068UEK8, A0A068UET6, A0A068UEX7, A0A068UK25, A0A068UX32, A0A068UZM2, CCoAOMT1
Methyltransferase domain, and Hydroxycinnamoyltransferase activity: A0A068U4K9, A0A068UEK8, A0A068UEX7, A0A068UZM2, CCoAOMT1
Methyltransferase domain, and Transferase family: A0A068UAH9, A0A068UBT6, A0A068UET6, A0A068UK25, A0A068UX32
Mixed, incl. Acyl chain remodeling of DAG and TAG, and 4-coumarate-CoA ligase activity: A0A068TPC0, A0A068TPN7, A0A068TXI6, A0A068U379, A0A068UF66, A0A068UIM8, A0A068USU1, A0A068V3B9, A0A068V4S6, A0A068V5E5, A0A068V7B1, A0A068VBS4, A0A068VH95, A0A068VIU9, A0A068VKD9, COMT
Mixed, incl. 4-coumarate-CoA ligase activity, and Acyl chain remodeling of DAG and TAG: A0A068TPC0, A0A068TPN7, A0A068U379, A0A068V4S6, A0A068V5E5, A0A068V7B1, A0A068VBS4, A0A068VH95, A0A068VIU9, COMT
4-coumarate-CoA ligase activity, and Acyl chain remodeling of DAG and TAG: A0A068TPN7, A0A068V4S6, A0A068VBS4, A0A068VH95, A0A068VIU9
Acyl chain remodeling of DAG and TAG, and Hydroxycinnamoyltransferase activity: A0A068TXI6, A0A068UF66, A0A068UIM8, A0A068V3B9, A0A068VKD9
Mixed, incl. Potassium channel, and Regulation of salicylic acid mediated signaling pathway: A0A068TTJ5, A0A068UEI7, A0A068V7L9, A0A068V8R5, A0A068V9R8
Mixed, incl. Flavonoid biosynthetic process, and Sesquiterpenoid catabolic process: A0A068TPE3, A0A068TTR2, A0A068TUN4, A0A068TVP2, A0A068TVS6, A0A068TWD6, A0A068TYL2, A0A068TZ72, A0A068TZL2, A0A068U043, A0A068U304, A0A068U310, A0A068U3N9, A0A068U5Q5, A0A068UDR6, A0A068UH12, A0A068UHZ2, A0A068ULH2, A0A068UM96, A0A068UMY8, A0A068UNF8, A0A068UNT3, A0A068UP60, A0A068UPC7, A0A068UXE4, A0A068UYW3, A0A068UZ57, A0A068V1Y7, A0A068V3S0, A0A068V3S3, A0A068V415, A0A068V4W8, A0A068V603, A0A068V6E0, A0A068V8V4, A0A068V9B4, A0A068VAE3, A0A068VB19, A0A068VEL2, A0A068VFX3, A0A068VH35, A0A068VH53, A0A068VLE4, A0A068VQ73
Flavonoid biosynthetic process, and Sesquiterpenoid catabolic process: A0A068TPE3, A0A068TTR2, A0A068TUN4, A0A068TVP2, A0A068TVS6, A0A068TWD6, A0A068TZ72, A0A068U043, A0A068U304, A0A068U310, A0A068U3N9, A0A068U5Q5, A0A068UDR6, A0A068UH12, A0A068UHZ2, A0A068ULH2, A0A068UM96, A0A068UMY8, A0A068UNF8, A0A068UNT3, A0A068UP60, A0A068UPC7, A0A068UYW3, A0A068V1Y7, A0A068V3S0, A0A068V3S3, A0A068V415, A0A068V4W8, A0A068V603, A0A068V6E0, A0A068V8V4, A0A068V9B4, A0A068VAE3, A0A068VEL2, A0A068VFX3, A0A068VH35, A0A068VH53, A0A068VLE4, A0A068VQ73
Mixed, incl. Chalcone isomerase activity, and Flavone and flavonol biosynthesis: A0A068TTR2, A0A068TUN4, A0A068TVP2, A0A068TVS6, A0A068U043, A0A068U304, A0A068U3N9, A0A068UMY8, A0A068UNF8, A0A068UNT3, A0A068UP60, A0A068UPC7, A0A068UYW3, A0A068V1Y7, A0A068V4W8, A0A068V8V4, A0A068V9B4, A0A068VEL2, A0A068VH53, A0A068VLE4, A0A068VQ73
Mixed, incl. Chalcone isomerase activity, and Chalcone and stilbene synthases, N-terminal domain: A0A068TTR2, A0A068TUN4, A0A068TVP2, A0A068TVS6, A0A068U043, A0A068U304, A0A068U3N9, A0A068UMY8, A0A068UNF8, A0A068V1Y7, A0A068V4W8, A0A068V8V4, A0A068V9B4, A0A068VEL2, A0A068VH53, A0A068VLE4
